Organism: Geodermatophilus tzadiensis. Proteins placed by automatic annotation (unreviewed entries).

Sub-pathway: AMP from IMP
Step 1 of 2: adenylosuccinate synthase (EC 6.3.4.4). Genes: purA (LY71_12335, A0A2T0SWG4)
  IMP + L-aspartate + GTP = N(6)-(1,2-dicarboxyethyl)-AMP + GDP + phosphate + 2 H(+) [RHEA:15753]
Step 2 of 2: adenylosuccinate lyase (EC 4.3.2.2). Genes: LY71_12340 (A0A2T0SWJ0)
  N(6)-(1,2-dicarboxyethyl)-AMP = fumarate + AMP [RHEA:16853]
  (2S)-2-[5-amino-1-(5-phospho-beta-D-ribosyl)imidazole-4-carboxamido]succinate = 5-amino-1-(5-phospho-beta-D-ribosyl)imidazole-4-carboxamide + fumarate [RHEA:23920]

Pathway: AMP biosynthesis via de novo pathway (purine metabolism) in Geodermatophilus tzadiensis.
